Menaquinone biosynthesis in Candidatus Electrothrix aarhusensis

Class: Quinol/quinone metabolism. Proteins placed by automatic annotation (unreviewed entries).

Sub-pathway: menaquinol from 1,4-dihydroxy-2-naphthoate
Step 2 of 2: demethylmenaquinone methyltransferase (EC 2.1.1.163). Genes: menG (H206_00762, A0A444IZZ2)
  a 2-demethylmenaquinol + S-adenosyl-L-methionine = a menaquinol + S-adenosyl-L-homocysteine + H(+) [RHEA:42640]

Not placed at a step:
Member: cyclic dehypoxanthinyl futalosine synthase (EC 1.21.98.1). Genes: mqnC (H206_01071, A0A3S3QE64)
  dehypoxanthine futalosine + S-adenosyl-L-methionine = cyclic dehypoxanthinylfutalosinate + 5'-deoxyadenosine + L-methionine + H(+) [RHEA:33083]
Member: chorismate dehydratase (EC 4.2.1.151). Genes: mqnA (H206_00761, A0A444IZD3)
  chorismate = 3-[(1-carboxyvinyl)-oxy]benzoate + H2O [RHEA:40051]
Other members. Genes: H206_01260 (A0A3S3R5P6)
